# Valine, leucine and isoleucine biosynthesis - Syntrophotalea carbinolica
KEGG pathway pca00290
Organism: Syntrophotalea carbinolica (Prokaryotes > Bacteria > Thermodesulfobacteriota > Syntrophotalea)
Derived from the reference map by orthology, which does not show that the pathway is active here.
Class: Metabolism > Amino acid metabolism

[Valine/isoleucine biosynthesis, pyruvate => valine / 2-oxobutanoate => isoleucine (module M00019, complete in this genome)]
(1) Pyruvate => (S)-2-Acetolactate. (S)-2-Acetolactate + CO2 <=> 2 Pyruvate (R00226, EC 2.2.1.6). Catalysed by acetolactate synthase I/II/III large subunit: Pcar_0189, Pcar_1121, ilvB (Pcar_1910); acetolactate synthase I/III small subunit: ilvN (Pcar_1909).
(2) (S)-2-Acetolactate <=> 3-Hydroxy-3-methyl-2-oxobutanoic acid (R05071, EC 1.1.1.86). Catalysed by ketol-acid reductoisomerase: ilvC (Pcar_2518).
(3) 3-Hydroxy-3-methyl-2-oxobutanoic acid <=> (R)-2,3-Dihydroxy-3-methylbutanoate. (R)-2,3-Dihydroxy-3-methylbutanoate + NADP+ <=> 3-Hydroxy-3-methyl-2-oxobutanoic acid + NADPH + H+ (R04440, EC 1.1.1.86). Catalysed by ketol-acid reductoisomerase: ilvC.
- Alternative to steps 2-3: (S)-2-Acetolactate => (R)-2,3-Dihydroxy-3-methylbutanoate. (R)-2,3-Dihydroxy-3-methylbutanoate + NADP+ <=> (S)-2-Acetolactate + NADPH + H+ (R04439, EC 1.1.1.86). Catalysed by ketol-acid reductoisomerase: ilvC.
(4) (R)-2,3-Dihydroxy-3-methylbutanoate => 3-Methyl-2-oxobutanoic acid. (R)-2,3-Dihydroxy-3-methylbutanoate <=> 3-Methyl-2-oxobutanoic acid + H2O (R04441, EC 4.2.1.9). Catalysed by dihydroxy-acid dehydratase: ilvD (Pcar_1911).
(5) 3-Methyl-2-oxobutanoic acid => L-Valine. L-Valine + 2-Oxoglutarate <=> 3-Methyl-2-oxobutanoic acid + L-Glutamate (R01214, EC 2.6.1.42). Catalysed by branched-chain amino acid aminotransferase: pabC (Pcar_0976), ilvE (Pcar_2588).
(6) New starting compound: 2-Oxobutanoate => (S)-2-Aceto-2-hydroxybutanoate. Pyruvate + 2-Oxobutanoate <=> (S)-2-Aceto-2-hydroxybutanoate + CO2 (R08648, EC 2.2.1.6). Catalysed by acetolactate synthase I/II/III large subunit: Pcar_0189, Pcar_1121, ilvB; acetolactate synthase I/III small subunit: ilvN.
(7) (S)-2-Aceto-2-hydroxybutanoate <=> (R)-3-Hydroxy-3-methyl-2-oxopentanoate (R05069, EC 1.1.1.86). Catalysed by ketol-acid reductoisomerase: ilvC.
(8) (R)-3-Hydroxy-3-methyl-2-oxopentanoate <=> (R)-2,3-Dihydroxy-3-methylpentanoate. (R)-2,3-Dihydroxy-3-methylpentanoate + NADP+ <=> (R)-3-Hydroxy-3-methyl-2-oxopentanoate + NADPH + H+ (R05068, EC 1.1.1.86). Catalysed by ketol-acid reductoisomerase: ilvC.
(9) (R)-2,3-Dihydroxy-3-methylpentanoate => (S)-3-Methyl-2-oxopentanoic acid. (R)-2,3-Dihydroxy-3-methylpentanoate <=> (S)-3-Methyl-2-oxopentanoic acid + H2O (R05070, EC 4.2.1.9). Catalysed by dihydroxy-acid dehydratase: ilvD.
(10) (S)-3-Methyl-2-oxopentanoic acid => L-Isoleucine. L-Isoleucine + 2-Oxoglutarate <=> (S)-3-Methyl-2-oxopentanoic acid + L-Glutamate (R02199, EC 2.6.1.42). Catalysed by branched-chain amino acid aminotransferase: pabC, ilvE.

[Leucine biosynthesis, 2-oxoisovalerate => 2-oxoisocaproate (module M00432, complete in this genome)]
(1) 3-Methyl-2-oxobutanoic acid + Acetyl-CoA => alpha-Isopropylmalate. alpha-Isopropylmalate + CoA <=> Acetyl-CoA + 3-Methyl-2-oxobutanoic acid + H2O (R01213, EC 2.3.3.13). Catalysed by 2-isopropylmalate synthase: cimA (Pcar_1007), leuA (Pcar_1907).
(2) alpha-Isopropylmalate <=> (2R,3S)-3-Isopropylmalate. alpha-Isopropylmalate <=> 2-Isopropylmaleate + H2O (R03968, EC 4.2.1.33). Catalysed by 3-isopropylmalate/(R)-2-methylmalate dehydratase large subunit: leuC (Pcar_1906); 3-isopropylmalate/(R)-2-methylmalate dehydratase small subunit: leuD (Pcar_1905). Then: (2R,3S)-3-Isopropylmalate <=> 2-Isopropylmaleate + H2O (R04001, EC 4.2.1.33). Catalysed by 3-isopropylmalate/(R)-2-methylmalate dehydratase large subunit: leuC; 3-isopropylmalate/(R)-2-methylmalate dehydratase small subunit: leuD.
(3) (2R,3S)-3-Isopropylmalate => 4-Methyl-2-oxopentanoate. (2R,3S)-3-Isopropylmalate + NAD+ <=> (2S)-2-Isopropyl-3-oxosuccinate + NADH + H+ (R04426, EC 1.1.1.85). Catalysed by 3-isopropylmalate dehydrogenase: leuB (Pcar_1904). Then: 4-Methyl-2-oxopentanoate + CO2 <=> (2S)-2-Isopropyl-3-oxosuccinate (R01652). Non-enzymatic.

[Isoleucine biosynthesis, pyruvate => 2-oxobutanoate (module M00535, partly present)]
(1) Pyruvate => (R)-2-Methylmalate. Reaction R07399. No gene is listed for this step.
(2) (R)-2-Methylmalate => 2-Methylmaleate. (R)-2-Methylmalate <=> 2-Methylmaleate + H2O (R03896, EC 4.2.1.35). Catalysed by 3-isopropylmalate/(R)-2-methylmalate dehydratase large subunit: leuC; 3-isopropylmalate/(R)-2-methylmalate dehydratase small subunit: leuD.
(3) 2-Methylmaleate => D-erythro-3-Methylmalate. 2-Methylmaleate + H2O <=> D-erythro-3-Methylmalate (R03898, EC 4.2.1.35). Catalysed by 3-isopropylmalate/(R)-2-methylmalate dehydratase large subunit: leuC; 3-isopropylmalate/(R)-2-methylmalate dehydratase small subunit: leuD.
(4) D-erythro-3-Methylmalate => 2-Oxobutanoate. 2-Oxobutanoate + CO2 + NADH + H+ <=> D-erythro-3-Methylmalate + NAD+ (R00994, EC 1.1.1.85). Catalysed by 3-isopropylmalate dehydrogenase: leuB.

[Further reactions]
- L-Threonine => 2-Oxobutanoate. L-Threonine <=> 2-Oxobutanoate + Ammonia (R00996, EC 4.3.1.19). Catalysed by threonine dehydratase: tdcB (Pcar_2979).
- L-Leucine <=> 4-Methyl-2-oxopentanoate. L-Leucine + 2-Oxoglutarate <=> 4-Methyl-2-oxopentanoate + L-Glutamate (R01090, EC 2.6.1.42). Catalysed by branched-chain amino acid aminotransferase: pabC, ilvE.

[Modules complete in this genome]
- Valine/isoleucine biosynthesis, pyruvate => valine / 2-oxobutanoate => isoleucine (M00019)
- Isoleucine biosynthesis, threonine => 2-oxobutanoate => isoleucine (M00570)
- Leucine biosynthesis, 2-oxoisovalerate => 2-oxoisocaproate (M00432)
